A KEGG organism pathway
Organism: Candidatus Symbiobacter mobilis (Prokaryotes > Bacteria > Betaproteobacteria > Symbiobacter)
Projected from a reference pathway through KEGG orthologs, so not all of it need apply to this organism.

[Interactions and regulation (reference wiring, genes placed by orthology)]
  iscS activates tusA/Cenrod_2149 [tusA].
  iscS activates Cenrod_2673 [moeB].

[Genes]
  iscS (Cenrod_0923): cysteine desulfurase [K04487; EC 2.8.1.7]
  tusA (Cenrod_1546): tRNA 2-thiouridine synthesizing protein A [K04085; EC 2.8.1.-]
  Cenrod_2149: hypothetical protein [K04085; EC 2.8.1.-]
  Cenrod_0946: tRNA-specific 2-thiouridylase [K00566; EC 2.8.1.13]
  Cenrod_2673: dinucleotide-utilizing enzyme [K21029; EC 2.7.7.80]

This pathway is Sulfur relay system - Candidatus Symbiobacter mobilis.
KEGG pathway cbx04122
Class: Genetic Information Processing > Folding, sorting and degradation
